Fatty acid biosynthesis in Marmota monax

Class: Lipid metabolism. Proteins placed by automatic annotation (unreviewed entries).

Member: beta-ketoacyl-[acyl-carrier-protein] synthase I (EC 2.3.1.41). Genes: MONAX_5E008056 (A0A5E4CRA7)
  a fatty acyl-[ACP] + malonyl-[ACP] + H(+) = a 3-oxoacyl-[ACP] + holo-[ACP] + CO2 [RHEA:22836]
  octanoyl-[ACP] + malonyl-[ACP] + H(+) = 3-oxodecanoyl-[ACP] + holo-[ACP] + CO2 [RHEA:41852]
  decanoyl-[ACP] + malonyl-[ACP] + H(+) = 3-oxododecanoyl-[ACP] + holo-[ACP] + CO2 [RHEA:41868]
  dodecanoyl-[ACP] + malonyl-[ACP] + H(+) = 3-oxotetradecanoyl-[ACP] + holo-[ACP] + CO2 [RHEA:41884]
  tetradecanoyl-[ACP] + malonyl-[ACP] + H(+) = 3-oxohexadecanoyl-[ACP] + holo-[ACP] + CO2 [RHEA:41900]
  hexanoyl-[ACP] + malonyl-[ACP] + H(+) = 3-oxooctanoyl-[ACP] + holo-[ACP] + CO2 [RHEA:41836]
  butanoyl-[ACP] + malonyl-[ACP] + H(+) = 3-oxohexanoyl-[ACP] + holo-[ACP] + CO2 [RHEA:41820]
Member: very-long-chain 3-oxoacyl-CoA synthase (EC 2.3.1.199). Genes: ELOVL1 (MONAX_5E041933, A0A5E4AVX2), ELOVL7 (MONAX_5E002513, A0A5E4CEH7), ELOVL4 (MONAX_5E029389, A0A5E4CXD2)
  a very-long-chain acyl-CoA + malonyl-CoA + H(+) = a very-long-chain 3-oxoacyl-CoA + CO2 + CoA [RHEA:32727]
Member: very-long-chain 3-oxoacyl-CoA synthase (EC 2.3.1.199). Genes: ELOVL6 (MONAX_5E029919, A0A5E4AZ67)
  a very-long-chain acyl-CoA + malonyl-CoA + H(+) = a very-long-chain 3-oxoacyl-CoA + CO2 + CoA [RHEA:32727]
  hexadecanoyl-CoA + malonyl-CoA + H(+) = 3-oxooctadecanoyl-CoA + CO2 + CoA [RHEA:35315]
  (9Z)-octadecenoyl-CoA + malonyl-CoA + H(+) = 3-oxo-(11Z)-eicosenoyl-CoA + CO2 + CoA [RHEA:36511]
  (9Z,12Z,15Z)-octadecatrienoyl-CoA + malonyl-CoA + H(+) = (11Z,14Z,17Z)-3-oxoeicosatrienoyl-CoA + CO2 + CoA [RHEA:36523]
  (9Z,12Z)-octadecadienoyl-CoA + malonyl-CoA + H(+) = (11Z,14Z)-3-oxoicosa-11,14-dienoyl-CoA + CO2 + CoA [RHEA:36503]
  (9Z)-hexadecenoyl-CoA + malonyl-CoA + H(+) = 3-oxo-(11Z)-octadecenoyl-CoA + CO2 + CoA [RHEA:39675]
  tetradecanoyl-CoA + malonyl-CoA + H(+) = 3-oxohexadecanoyl-CoA + CO2 + CoA [RHEA:39167]
  dodecanoyl-CoA + malonyl-CoA + H(+) = 3-oxotetradecanoyl-CoA + CO2 + CoA [RHEA:60140]
Member: [acyl-carrier-protein] S-malonyltransferase (EC 2.3.1.39). Genes: MONAX_5E020173 (A0A5E4BLS4)
  holo-[ACP] + malonyl-CoA = malonyl-[ACP] + CoA [RHEA:41792]
Member: very-long-chain (3R)-3-hydroxyacyl-CoA dehydratase (EC 4.2.1.134). Genes: MONAX_5E013950 (A0A5E4B0R1), MONAX_5E012102 (A0A5E4B2W4), MONAX_5E029131 (A0A5E4BTD0), MONAX_5E029337 (A0A5E4BW11)
  a very-long-chain (3R)-3-hydroxyacyl-CoA = a very-long-chain (2E)-enoyl-CoA + H2O [RHEA:45812]
  (3R)-hydroxyhexadecanoyl-CoA = (2E)-hexadecenoyl-CoA + H2O [RHEA:39159]
